Nitrogen metabolism - Actinomyces massiliensis
KEGG pathway amas00910
Organism: Actinomyces massiliensis (Prokaryotes > Bacteria > Actinomycetota > Actinomyces)
The steps and any description are KEGG's general ones. This genome's genes are matched to them by orthology.
Class: Metabolism > Energy metabolism

The biological process of the nitrogen cycle is a complex interplay among different microorganisms catalyzing different reactions, where nitrogen is found in various oxidation states ranging from +5 in nitrate to -3 in ammonia. The core nitrogen cycle involves four reduction pathways and two oxidation pathways. Nitrogen fixation is the process of reducing atmospheric molecular nitrogen to ammonia, a biologically useful reduced form incorporated into amino acids and other vital compounds. The ability of fixing atmospheric nitrogen by the nitrogenase enzyme complex is present in restricted prokaryotes (diazotrophs). The other reduction pathways are assimilatory nitrate reduction and dissimilatory nitrate reduction both for conversion to ammonia, and denitrification. Denitrification is a respiration in which nitrate or nitrite is reduced as a terminal electron acceptor under low oxygen or anoxic conditions, producing gaseous nitrogen compounds (N2, NO and N2O) to the atmosphere. The two oxidation pathways are nitrification and anaerobic ammonium oxidation (anammox). Nitrification is the oxidation of ammonia (NH3) with oxygen into nitrite followed by the oxidation of nitrite into nitrate. The first step is performed by ammonia-oxidizing microorganisms (e.g., Nitrosomonas and Nitrosococcus) and the second step by nitrite-oxidizing microorganisms (e.g., Nitrobacter). Anammox is a biochemical process of oxidizing ammonium (NH4+) into dinitrogen gas (N2) using nitrite as an electron acceptor. It occurs in the anammoxosome, a membrane bound compartment inside the cytoplasm, of anammox bacteria (e.g., Planctomycetes).

Dissimilatory nitrate reduction, nitrate => ammonia (module M00530, complete in this genome):
1. Nitrate => Nitrite. Nitrite + Acceptor + H2O <=> Nitrate + Reduced acceptor (R00798, EC 1.7.99.-). Catalysed by nitrate reductase / nitrite oxidoreductase, alpha subunit: QU670_10770; nitrate reductase / nitrite oxidoreductase, beta subunit: narH (QU670_10775); nitrate reductase gamma subunit: narI (QU670_10785). Alternatively: Nitrate + Hydroquinone <=> Nitrite + Quinone + H2O (R09497, EC 1.7.5.1). Catalysed by nitrate reductase / nitrite oxidoreductase, alpha subunit: QU670_10770; nitrate reductase / nitrite oxidoreductase, beta subunit: narH; nitrate reductase gamma subunit: narI.
2. Nitrite => Ammonia. Ammonia + 2 H2O + 6 Ferricytochrome c <=> Nitrite + 6 Ferrocytochrome c + 6 H+ (R05712, EC 1.7.2.2). Catalysed by nitrite reductase (cytochrome c-552): QU670_01785; cytochrome c nitrite reductase small subunit: nrfH (QU670_01780).

Denitrification, nitrate => nitrogen (module M00529, partly present):
1. Nitrate <=> Nitrite. Reaction R00798 (QU670_10770, narH, narI), as in step 1 of module M00530.
2. Nitrite => Nitric oxide. Nitric oxide + H2O + Ferricytochrome c <=> Nitrite + Ferrocytochrome c + H+ (R00783, EC 1.7.2.1). Catalysed by nitrite reductase (NO-forming): QU670_10675. Alternatively: Nitric oxide + H2O + Oxidized azurin <=> Nitrite + Reduced azurin + H+ (R00785, EC 1.7.2.1). Catalysed by nitrite reductase (NO-forming): QU670_10675.
3. Nitric oxide => Nitrous oxide. 2 Nitric oxide + 2 Ferrocytochrome c + 2 H+ <=> Nitrous oxide + 2 Ferricytochrome c + H2O (R00294, EC 1.7.2.5). Catalysed by nitric oxide reductase subunit B: QU670_05435.
4. Nitrous oxide => Nitrogen. Reaction R02804. No gene is listed for this step.

Further reactions:
- Carbamoyl phosphate => Carbamate. ATP + Carbamate <=> ADP + Carbamoyl phosphate (R01395, EC 2.7.2.2). Catalysed by carbamate kinase: arcC (QU670_00200), QU670_08695.
- Ammonia => L-Glutamine. ATP + L-Glutamate + Ammonia <=> ADP + Orthophosphate + L-Glutamine (R00253, EC 6.3.1.2). Catalysed by glutamine synthetase: glnA (QU670_09195), QU670_09210.
- L-Glutamate <=> Ammonia. L-Glutamate + NADP+ + H2O <=> 2-Oxoglutarate + Ammonia + NADPH + H+ (R00248, EC 1.4.1.4). Catalysed by glutamate dehydrogenase (NADP+): gdhA (QU670_02015).

Modules complete in this genome:
- Dissimilatory nitrate reduction, nitrate => ammonia (M00530)
